Organism: Niallia taxi. Proteins placed by automatic annotation (unreviewed entries).

Member: glucose-1-phosphate adenylyltransferase (EC 2.7.7.27). Genes: glgC (EM808_10745, A0A3S2W4T5), glgC (EM808_04950, A0A437KCS9)
  alpha-D-glucose 1-phosphate + ATP + H(+) = ADP-alpha-D-glucose + diphosphate [RHEA:12120]
Member: starch synthase (EC 2.4.1.21). Genes: glgA (EM808_04960, A0A437KCY5)
  [(1->4)-alpha-D-glucosyl](n) + ADP-alpha-D-glucose = [(1->4)-alpha-D-glucosyl](n+1) + ADP + H(+) [RHEA:18189]
Other members. Genes: glgB (EM808_04945, A0A437KCU8)

Pathway: glycogen biosynthesis (glycan biosynthesis) in Niallia taxi.
